Hydrogen sulfide biosynthesis in Micromonospora craterilacus

Class: Sulfur metabolism. Proteins placed by automatic annotation (unreviewed entries).

Sub-pathway: sulfite from sulfate
Step 1 of 3: sulfate adenylyltransferase (EC 2.7.7.4). Genes: cysN (C1I95_15345, A0A2W2EYD4)
  sulfate + ATP + H(+) = adenosine 5'-phosphosulfate + diphosphate [RHEA:18133]
